A KEGG organism pathway
Organism: Oceaniradius stylonematis (Prokaryotes > Bacteria > Alphaproteobacteria > Oceaniradius)
Projected from a reference pathway through KEGG orthologs, so not all of it need apply to this organism.

[Reaction sequence 1]
1. L-Glutamate => gamma-L-Glutamyl-L-cysteine. ATP + L-Glutamate + L-Cysteine <=> ADP + Orthophosphate + gamma-L-Glutamyl-L-cysteine (R00894, EC 6.3.2.2). Catalysed by glutamate---cysteine ligase: ABWH87_00955; glutamate---cysteine ligase / carboxylate-amine ligase: ABWH87_11690.
2. gamma-L-Glutamyl-L-cysteine => Glutathione. ATP + gamma-L-Glutamyl-L-cysteine + Glycine <=> ADP + Orthophosphate + Glutathione (R00497, EC 6.3.2.3). Catalysed by glutathione synthase: gshB (ABWH87_17955).

[Further reactions]
* 5-Oxoproline => L-Glutamate. ATP + 5-Oxoproline + 2 H2O <=> ADP + Orthophosphate + L-Glutamate (R00251, EC 3.5.2.9). Catalysed by 5-oxoprolinase (ATP-hydrolysing) subunit A: pxpA (ABWH87_06820).
* NADPH + Glutathione disulfide => NADP+ + Glutathione. 2 Glutathione + NADP+ <=> Glutathione disulfide + NADPH + H+ (R00115, EC 1.8.1.7). Catalysed by glutathione reductase (NADPH): ABWH87_08145, gor (ABWH87_09530).
* Glutathione => Cys-Gly + L-Glutamate. Glutathione + H2O <=> Cys-Gly + L-Glutamate (R00494, EC 3.4.19.13). Catalysed by gamma-glutamyltranspeptidase / glutathione hydrolase: ggt (ABWH87_09370).
* Cys-Gly => Glycine + L-Cysteine. Cys-Gly + H2O <=> L-Cysteine + Glycine (R00899, EC 3.4.11.1, 3.4.11.2). Catalysed by leucyl aminopeptidase: ABWH87_02360, ABWH87_05200; aminopeptidase N: pepN (ABWH87_04510).
* Glutathione + L-Amino acid => (5-L-Glutamyl)-L-amino acid + Cys-Gly. Glutathione + L-Amino acid <=> Cys-Gly + (5-L-Glutamyl)-L-amino acid (R01262, EC 2.3.2.2). Catalysed by gamma-glutamyltranspeptidase / glutathione hydrolase: ggt.
* RX + Glutathione => R-S-Glutathione. RX + Glutathione <=> Halide + R-S-Glutathione (R03522, EC 2.5.1.18). Catalysed by glutathione S-transferase: ABWH87_00430, ABWH87_00725, ABWH87_04225, ABWH87_05270, ABWH87_12435, ABWH87_17710.
* R-S-Glutathione => R-S-Cysteinylglycine + L-Glutamate. R-S-Glutathione + H2O <=> R-S-Cysteinylglycine + L-Glutamate (R03916, EC 2.3.2.2). Catalysed by gamma-glutamyltranspeptidase / glutathione hydrolase: ggt.
* R-S-Cysteinylglycine => S-Substituted L-cysteine + Glycine. R-S-Cysteinylglycine + H2O <=> S-Substituted L-cysteine + Glycine (R04951, EC 3.4.11.1, 3.4.11.2). Catalysed by leucyl aminopeptidase: ABWH87_02360, ABWH87_05200; aminopeptidase N: pepN.
* Glutathione <=> Cys-Gly + 5-Oxoproline (R11861, EC 4.3.2.7). Catalysed by glutathione-specific gamma-glutamylcyclotransferase: ABWH87_17270.
* Glutathione => Glutathione disulfide. 2 Glutathione + ROOH <=> Glutathione disulfide + H2O + ROH (R12578, EC 1.11.1.27). Catalysed by glutaredoxin/glutathione-dependent peroxiredoxin: ABWH87_03700.
* NADP+ => NADPH. Isocitrate + NADP+ <=> 2-Oxoglutarate + CO2 + NADPH + H+ (R00267, EC 1.1.1.42). Catalysed by isocitrate dehydrogenase: ABWH87_07345.
* NADP+ => NADPH. 6-Phospho-D-gluconate + NADP+ <=> D-Ribulose 5-phosphate + CO2 + NADPH + H+ (R01528, EC 1.1.1.44). Catalysed by 6-phosphogluconate dehydrogenase: gndA (ABWH87_03800).
* NADP+ => NADPH. beta-D-Glucose 6-phosphate + NADP+ <=> D-Glucono-1,5-lactone 6-phosphate + NADPH + H+ (R02736, EC 1.1.1.363, 1.1.1.49). Catalysed by glucose-6-phosphate 1-dehydrogenase: zwf (ABWH87_00620).

The pathway described above: Glutathione metabolism - Oceaniradius stylonematis
KEGG pathway ost00480
Class: Metabolism > Metabolism of other amino acids

[Modules complete in this genome]
* Glutathione biosynthesis, glutamate => glutathione (M00118)
